L-isoleucine biosynthesis in Bacteroides luti

Class: Amino-acid biosynthesis. Proteins placed by automatic annotation (unreviewed entries).

Sub-pathway: L-isoleucine from 2-oxobutanoate
Step 1 of 4: acetolactate synthase (EC 2.2.1.6). Genes: SAMN05444405_103169 (A0A1M4WTL9), SAMN05444405_103168 (A0A1M4WTQ3)
  2 pyruvate + H(+) = (2S)-2-acetolactate + CO2 [RHEA:25249]
Step 3 of 4: dihydroxy-acid dehydratase (EC 4.2.1.9). Genes: ilvD (SAMN05444405_103170, A0A1M4WTK3)
  (2R)-2,3-dihydroxy-3-methylbutanoate = 3-methyl-2-oxobutanoate + H2O [RHEA:24809]
  (2R,3R)-2,3-dihydroxy-3-methylpentanoate = (S)-3-methyl-2-oxopentanoate + H2O [RHEA:27694]
Step 4 of 4: branched-chain-amino-acid transaminase (EC 2.6.1.42). Genes: SAMN05444405_11729 (A0A1M5FMT3)
  L-isoleucine + 2-oxoglutarate = (S)-3-methyl-2-oxopentanoate + L-glutamate [RHEA:24801]
  L-valine + 2-oxoglutarate = 3-methyl-2-oxobutanoate + L-glutamate [RHEA:24813]
  L-leucine + 2-oxoglutarate = 4-methyl-2-oxopentanoate + L-glutamate [RHEA:18321]

Not placed at a step:
Other members. Genes: SAMN05444405_103166 (A0A1M4WTZ4)
